# Biosynthesis of various plant secondary metabolites - Alicyclobacillus sp. SO9
KEGG pathway alic00999
Organism: Alicyclobacillus sp. SO9 (Prokaryotes > Bacteria > Bacilli > Alicyclobacillus)
Genes are placed on KEGG's reference pathway by orthology. The organism may not use every step.
Only part of this genome's gene assignments is listed here.
Class: Metabolism > Biosynthesis of other secondary metabolites

## Reactions
  cis-beta-D-Glucosyl-2-hydroxycinnamate => cis-2-Hydroxycinnamate. cis-beta-D-Glucosyl-2-hydroxycinnamate + H2O <=> cis-2-Hydroxycinnamate + D-Glucose (R04998, EC 3.2.1.21). Catalysed by beta-glucosidase: GI364_20430.
